Inorganic Ion Transport and Metabolism in Moraxella osloensis CCUG 350
Subsystem of EMBL GEMs Moraxella osloensis CCUG 350, a genome-scale metabolic model of Moraxella osloensis CCUG 350. It holds 26 reactions and 18 genes.
The model file names no subsystems; reactions are grouped by the subsystem or pathway that their identifiers have in BiGG, VMH, KEGG or MetaCyc, so a group may be only a fragment of its pathway.

- H+ [cytosol] + 2 Chloride [periplasm] → 2 Chloride [cytosol] + H+ [periplasm]. Chloride transport out via proton antiport (2:1) (periplasm), no gene assigned.
- Co2+ [cytosol] + H+ [periplasm] → H+ [cytosol] + Co2+ [periplasm]. Cobalt (Co+2) transport out via proton antiport (periplasm), encoded by AXE82_RS08500 [WP_062333640_1].
- 4 Cu+ + 4 H+ + O2 → 4 Cu2+ + 2 H2O in the periplasm. Cuprous Oxidase (Cu+1) (EC 1.16.3), encoded by AXE82_RS11385 [WP_040404300_1].
- Cu2+ [periplasm] → Cu2+ [cytosol]. Copper transport in via permease (no H+), no gene assigned.
- Reduced FMN + Isethionic acid + O2 → FMN + Glycolaldehyde + H+ + H2O + Sulfite in the cytosol. FMNH2-dependent monooxygenase (EC 1.14.14.5), encoded by ssuD [WP_062332000_1].
- Reduced FMN + Methanesulfonate + O2 → Formaldehyde + FMN + H+ + H2O + Sulfite in the cytosol. FMNH2-dependent monooxygenase (methanesulfonate) (EC 1.14.14.5), encoded by ssuD [WP_062332000_1].
- Ethanesulfonate + Reduced FMN + O2 → Acetaldehyde + FMN + H+ + H2O + Sulfite in the cytosol. FMNH2-dependent monooxygenase (ethanesulfonate), encoded by ssuD [WP_062332000_1].
- Butanesulfonate + Reduced FMN + O2 → Butanal + FMN + H+ + H2O + Sulfite in the cytosol. FMNH2-dependent monooxygenase (butanesulfonate) (EC 1.14.14.5), encoded by ssuD [WP_062332000_1].
- Reduced FMN + O2 + Sulfoacetate → FMN + Glyoxylate + H+ + H2O + Sulfite in the cytosol. FMNH2-dependent monooxygenase (sulfoacetate), encoded by ssuD [WP_062332000_1].
- ATP [cytosol] + H2O [cytosol] + Fe2+ [periplasm] → ADP [cytosol] + Fe2+ [cytosol] + H+ [cytosol] + Phosphate [cytosol]. Iron (II) transport via ABC system (periplasm), encoded by obgE [WP_062331138_1] or AXE82_RS10690 [WP_062334561_1].
- 4 Fe2+ + 4 H+ + O2 → 4 Fe3+ + 2 H2O in the periplasm. Ferroxidase (EC 1.16.3.1), encoded by AXE82_RS11385 [WP_040404300_1].
- Mn2+ [cytosol] + H+ [periplasm] → H+ [cytosol] + Mn2+ [periplasm]. Manganese (Mn+2) transport out via proton antiport (periplasm), encoded by AXE82_RS08500 [WP_062333640_1].
- ATP [cytosol] + H2O [cytosol] + Molybdate [periplasm] → ADP [cytosol] + H+ [cytosol] + Molybdate [cytosol] + Phosphate [cytosol]. Molybdate transport via ABC system (periplasm) (EC 3.6.3.29), encoded by cysW [WP_060995766_1] and WP_062330595.1 and cysT [WP_062334687_1] and WP_082741385.1.
- Sodium [cytosol] + 2 H+ [periplasm] → 2 H+ [cytosol] + Sodium [periplasm]. Sodium proton antiporter (H:NA is 2) (periplasm), encoded by nhaA [WP_036604826_1] or WP_062333827.1.
- Ammonium [periplasm] ⇌ Ammonium [cytosol]. Ammonia reversible transport (periplasm), encoded by AXE82_RS06995 [WP_062332983_1] (can also be spontaneous).
- Nickel [cytosol] + H+ [periplasm] → H+ [cytosol] + Nickel [periplasm]. Nickle (Ni+2) transport out via proton antiport (periplasm), encoded by AXE82_RS08500 [WP_062333640_1].
- O2 [periplasm] ⇌ O2 [cytosol]. O2 transport via diffusion (periplasm), spontaneous (no gene).
- ATP [cytosol] + H2O [cytosol] + Phosphate [periplasm] → ADP [cytosol] + H+ [cytosol] + 2 Phosphate [cytosol]. Phosphate transport via ABC system (uptake, periplasm) (EC 3.6.3.27), encoded by pstA [WP_007117173_1] and pstB [WP_062331624_1] and pstC [WP_062331627_1] and pstS [WP_062333122_1].
- ATP [cytosol] + H2O [cytosol] + Sulfate [periplasm] → ADP [cytosol] + H+ [cytosol] + Phosphate [cytosol] + Sulfate [cytosol]. Sulfate transport via ABC system (periplasm) (EC 3.6.3.25), encoded by cysW [WP_060995766_1] and WP_062330595.1 and cysT [WP_062334687_1] and WP_082741385.1.
- ATP [cytosol] + H2O [cytosol] + Thiosulfate [periplasm] → ADP [cytosol] + H+ [cytosol] + Phosphate [cytosol] + Thiosulfate [cytosol]. Thiosulfate transport via ABC system (periplasm) (EC 3.6.3.25), encoded by cysW [WP_060995766_1] and WP_062330595.1 and cysT [WP_062334687_1] and WP_082741385.1.
- Cadmium [cytosol] + H+ [periplasm] → H+ [cytosol] + Cadmium [periplasm]. Cadmium (Cd+2) transport out via proton antiport (periplasm), encoded by AXE82_RS08500 [WP_062333640_1].
- Cadmium [periplasm] → Cadmium [cytosol]. Cadmium (+2) transport in via permease (no H+), no gene assigned.
- H+ [periplasm] + Potassium [periplasm] → H+ [cytosol] + Potassium [cytosol]. Potassium transport in via proton symport (periplasm), encoded by AXE82_RS01700 [WP_062330600_1].
- Potassium [cytosol] + H+ [periplasm] → H+ [cytosol] + Potassium [periplasm]. Potassium transport out via proton antiport (periplasm), encoded by AXE82_RS10140 [WP_062334353_1].
- Zinc [cytosol] + H+ [periplasm] → H+ [cytosol] + Zinc [periplasm]. Zinc (Zn+2) transport out via proton antiport (periplasm), encoded by AXE82_RS08500 [WP_062333640_1].
- Zinc [periplasm] → Zinc [cytosol]. Zinc transport in via permease (no H+), no gene assigned.